A KEGG organism pathway
Organism: Nocardiopsis sp. LDBS0036 (Prokaryotes > Bacteria > Actinomycetota > Nocardiopsis)
Genes are placed on KEGG's reference pathway by orthology. The organism may not use every step.
Only part of this genome's gene assignments is listed here.

Reactions
UDP-glucose => UDP-glucuronate. UDP-glucose + H2O + 2 NAD+ <=> UDP-glucuronate + 2 NADH + 2 H+ (R00286, EC 1.1.1.22). Catalysed by UDPglucose 6-dehydrogenase: UIS43_13065.
L-Ribulose 5-phosphate <=> D-Xylulose 5-phosphate (R05850, EC 5.1.3.4). Catalysed by L-ribulose-5-phosphate 4-epimerase: UIS43_25475.
L-Galactose => L-Galactono-1,4-lactone. L-Galactose + NAD+ <=> L-Galactono-1,4-lactone + NADH + H+ (R07675, EC 1.1.1.122). Catalysed by D-threo-aldose 1-dehydrogenase: UIS43_27720.
D-Glucuronolactone <=> D-Glucarate. D-Glucuronolactone + NAD+ + 2 H2O <=> D-Glucarate + NADH + H+ (R02957, EC 1.2.1.3). Catalysed by aldehyde dehydrogenase (NAD+): UIS43_03330, UIS43_09855, UIS43_10720.
D-Glucarate <=> 5-Dehydro-4-deoxy-D-glucarate. D-Glucarate <=> 5-Dehydro-4-deoxy-D-glucarate + H2O (R02752, EC 4.2.1.40). Catalysed by glucarate dehydratase: UIS43_06115.
5-Dehydro-4-deoxy-D-glucarate <=> 2,5-Dioxopentanoate. 5-Dehydro-4-deoxy-D-glucarate <=> 2,5-Dioxopentanoate + H2O + CO2 (R02279, EC 4.2.1.41). Catalysed by 5-dehydro-4-deoxyglucarate dehydratase: UIS43_03775, kdgD (UIS43_06125), UIS43_13870.
2,5-Dioxopentanoate <=> 2-Oxoglutarate. 2,5-Dioxopentanoate + NADP+ + H2O <=> 2-Oxoglutarate + NADPH + H+ (R00264, EC 1.2.1.26, 1.2.1.3). Catalysed by aldehyde dehydrogenase (NAD+): UIS43_03330, UIS43_09855, UIS43_10720; 2,5-dioxopentanoate dehydrogenase: UIS43_06120.
D-Glucarate <=> 2-Dehydro-3-deoxy-D-glucarate. D-Glucarate <=> 2-Dehydro-3-deoxy-D-glucarate + H2O (R08056, EC 4.2.1.40). Catalysed by glucarate dehydratase: UIS43_06115.
D-Galactarate <=> 5-Dehydro-4-deoxy-D-glucarate. D-Galactarate <=> 5-Dehydro-4-deoxy-D-glucarate + H2O (R05608, EC 4.2.1.42). Catalysed by L-talarate/galactarate dehydratase: UIS43_06110, UIS43_27010.

Name of this pathway: Ascorbate and aldarate metabolism - Nocardiopsis sp. LDBS0036
KEGG pathway nocb00053
Class: Metabolism > Carbohydrate metabolism
